Oxidative Phosphorylation in Flavobacterium filum DSM 17961
Subsystem of EMBL GEMs Flavobacterium filum DSM 17961, a genome-scale metabolic model of Flavobacterium filum DSM 17961. It holds 5 reactions and 7 genes.
The model file names no subsystems; reactions are grouped by the subsystem or pathway that their identifiers have in BiGG, VMH, KEGG or MetaCyc, so a group may be only a fragment of its pathway.

- H+ + Nicotinamide adenine dinucleotide - reduced + Ubiquinone-8 => Nicotinamide adenine dinucleotide + Ubiquinol-8 in the cytosol. NADH dehydrogenase (ubiquinone-8 ), encoded by WP_026711704.1 or WP_026712052.1.
- 2-Demethylmenaquinone 8 + H+ + Nicotinamide adenine dinucleotide - reduced => 2-Demethylmenaquinol 8 + Nicotinamide adenine dinucleotide in the cytosol. NADH dehydrogenase (demethylmenaquinone-8 & 0 protons), encoded by WP_026711704.1.
- H+ + Nicotinamide adenine dinucleotide phosphate - reduced + Oxidized thioredoxin => Nicotinamide adenine dinucleotide phosphate + Reduced thioredoxin in the cytosol. Thioredoxin reductase (NADPH) (EC 1.8.1.9), encoded by WP_026709921.1 or WP_026711166.1 or WP_026711479.1 or WP_026712114.1 or (WP_026711479.1 and WP_026712093.1).
- H+ + Menaquinone 8 + Nicotinamide adenine dinucleotide - reduced => Menaquinol 8 + Nicotinamide adenine dinucleotide in the cytosol. NADH dehydrogenase (menaquinone-8 & 0 protons), encoded by WP_026711704.1.
- 2 H+ [cytosol] + Menaquinol 8 [cytosol] + Nitrate [cytosol] => H2O [cytosol] + Menaquinone 8 [cytosol] + Nitrite [cytosol] + 2 H+ [periplasm]. Nitrate reductase (Menaquinol-8) (periplasm), no gene assigned.

Genes: WP_026711704.1, WP_026712052.1, WP_026709921.1, WP_026711166.1, WP_026711479.1, WP_026712114.1, WP_026712093.1